Pyridoxal 5'-phosphate salvage in Vicingus serpentipes

Class: Cofactor metabolism. Proteins placed by automatic annotation (unreviewed entries).

Sub-pathway: pyridoxal 5'-phosphate from pyridoxine 5'-phosphate
Step 1 of 1: pyridoxal 5'-phosphate synthase (EC 1.4.3.5). Genes: pdxH (FRY74_04780, A0A5C6RUA7)
  pyridoxine 5'-phosphate + O2 = pyridoxal 5'-phosphate + H2O2 [RHEA:15149]
  pyridoxamine 5'-phosphate + O2 + H2O = pyridoxal 5'-phosphate + H2O2 + NH4(+) [RHEA:15817]
